Glycine, serine, alanine, and threonine metabolism in Terriglobus saanensis SP1PR4
Subsystem of EMBL GEMs Terriglobus saanensis SP1PR4, a genome-scale metabolic model of Terriglobus saanensis SP1PR4. It holds 3 reactions and 4 genes.
The model file names no subsystems; reactions are grouped by the subsystem or pathway that their identifiers have in BiGG, VMH, KEGG or MetaCyc, so a group may be only a fragment of its pathway.

1. HSDx, EC 1.1.1.3
   L-Homoserine + Nicotinamide adenine dinucleotide <=> L-Aspartate 4-semialdehyde + H+ + Nicotinamide adenine dinucleotide - reduced  (cytosol)
   Genes: WP_013569958.1

2. L-allo-Threonine Aldolase, EC 4.1.2.5
   L-Allo-threonine => Acetaldehyde + Glycine  (cytosol)
   Genes: WP_013568190.1 or WP_013568738.1 or WP_013570548.1

3. Threonine aldolase, EC 4.1.2.5
   L-Threonine => Acetaldehyde + Glycine  (cytosol)
   Genes: WP_013568190.1 or WP_013568738.1 or WP_013570548.1